Organism: Komagataeibacter diospyri. Proteins placed by automatic annotation (unreviewed entries).

Sub-pathway: L-cysteine from L-serine
Step 1 of 2: serine O-acetyltransferase (EC 2.3.1.30). Genes: cysE (MSKU9_2787, A0A4P5P3B8)
  L-serine + acetyl-CoA = O-acetyl-L-serine + CoA [RHEA:24560]

Pathway: L-cysteine biosynthesis (amino-acid biosynthesis) in Komagataeibacter diospyri.
